Trehalose biosynthesis in Mycobacterium hiberniae

Class: Glycan biosynthesis. Proteins placed by automatic annotation (unreviewed entries).

Member: trehalose-phosphatase (EC 3.1.3.12). Genes: otsB (MHIB_26200, A0A7I7X3W5)
  alpha,alpha-trehalose 6-phosphate + H2O = alpha,alpha-trehalose + phosphate [RHEA:23420]
Other members. Genes: treZ (MHIB_31210, A0A7I7X761)
